Lipid IV(A) biosynthesis in Phytophthora aleatoria

Class: Glycolipid biosynthesis. Proteins placed by automatic annotation (unreviewed entries).

Other members. Genes: JG688_00012659 (A0A8J5IPJ8)
